NAD metabolism in Ruminococcus bromii ERR2221220
Subsystem of AGORA2 Ruminococcus bromii ERR2221220, a genome-scale metabolic model of Ruminococcus bromii ERR2221220, version 2.01. It holds 13 reactions and 8 genes.

1. L-aspartate oxidase (ASPO1), EC 1.4.3.16
   L-aspartate + H2O + O2 => Hydrogen peroxide + Ammonium + Oxaloacetate  (cytosol)
   Genes: ERR2221220.contigs.RAST.CDS.272

2. L-aspartate oxidase (ASPO5), EC 1.4.3.16
   L-aspartate + Fumarate => H+ + Iminoaspartate + Succinate  (cytosol)

3. quinolinate synthase (QULNS), EC 4.1.99.-
   Dihydroxyacetone phosphate + Iminoaspartate => 2 H2O + phosphate + quinolinate(2-)  (cytosol)
   Genes: ERR2221220.contigs.RAST.CDS.669

4. Nicotinate-Nucleotide Diphosphorylase (Carboxylating) (NNDPR), EC 2.4.2.19
   2 H+ + 5-Phospho-alpha-D-ribose 1-diphosphate + quinolinate(2-) => CO2 + Nicotinate D-ribonucleotide + Diphosphate  (cytosol)
   Genes: ERR2221220.contigs.RAST.CDS.271

5. Nicotinate-Nucleotide Adenylyltransferase (NNATr), EC 2.7.7.1, 2.7.7.18
   ATP + H+ + Nicotinate D-ribonucleotide => Deamino-NAD+ + Diphosphate  (cytosol)
   Genes: ERR2221220.contigs.RAST.CDS.2083

6. NAD synthase (nh3) (NADS1), EC 6.3.1.5, 6.3.5.1
   ATP + Deamino-NAD+ + Ammonium => AMP + H+ + NAD+ + Diphosphate  (cytosol)
   Genes: ERR2221220.contigs.RAST.CDS.2037

7. NAD Synthase (Glutamine-Hydrolysing) (NADS2), EC 6.3.5.1
   ATP + Deamino-NAD+ + L-glutamine + H2O => AMP + L-glutamate + H+ + NAD+ + Diphosphate  (cytosol)
   Genes: ERR2221220.contigs.RAST.CDS.2037

8. Nicotinate-nucleotide dimethylbenzimidazole phosphoribosyltransferase (NNDMBRT), EC 2.4.2.21
   5,6-Dimethylbenzimidazole + Nicotinate D-ribonucleotide => N1-(5-Phospho-alpha-D-ribosyl)-5,6-dimethylbenzimidazole + H+ + Nicotinate  (cytosol)

9. NAPRTase (NAPRT), EC 2.4.2.11
   H+ + Nicotinate + 5-Phospho-alpha-D-ribose 1-diphosphate => Nicotinate D-ribonucleotide + Diphosphate  (cytosol)
   Genes: ERR2221220.contigs.RAST.CDS.954

10. L-aspartate oxidase (ASPO6), EC 1.4.3.16
   L-aspartate + O2 => Hydrogen peroxide + H+ + Iminoaspartate  (cytosol)
   Genes: ERR2221220.contigs.RAST.CDS.272

11. NAD Kinase (NADK), EC 2.7.1.23
   ATP + NAD+ => ADP + H+ + NADP+  (cytosol)
   Genes: ERR2221220.contigs.RAST.CDS.1762

12. NAD kinase (dTTP) (NADK2), EC 2.7.1.23
   dTTP + NAD+ => dTDP + H+ + NADP+  (cytosol)
   Genes: ERR2221220.contigs.RAST.CDS.1762

13. nicotinamidase (NNAM), EC 3.5.1.19
   H2O + Nicotinamide => Nicotinate + Ammonium  (cytosol)
   Genes: ERR2221220.contigs.RAST.CDS.508

Genes: ERR2221220.contigs.RAST.CDS.272, ERR2221220.contigs.RAST.CDS.1762, ERR2221220.contigs.RAST.CDS.2037, ERR2221220.contigs.RAST.CDS.954, ERR2221220.contigs.RAST.CDS.508, ERR2221220.contigs.RAST.CDS.2083, ERR2221220.contigs.RAST.CDS.271, ERR2221220.contigs.RAST.CDS.669